Type IVB secretion/DNA transfer system in Paralcaligenes KSB-10

Genome GCF_021266465.1 (Betaproteobacteria); 1 of 7 orthologous groups present.

- DotG, Type IVB secretion/DNA transfer system protein DotG/IcmE, contains pentapeptide repeats (COG1357): LSG25_RS07315 (WP_232744023.1, 875 aa), LSG25_RS07320 (WP_232744024.1, 316 aa)
Not found in this genome: DotC (COG6034), DotD (COG6035), DotE (COG6036), DotF (COG6037), DotH (COG6038), DotN (COG6039)
